Organism: Thiothrix caldifontis. Proteins placed by automatic annotation (unreviewed entries).

Sub-pathway: GDP-L-fucose from GDP-alpha-D-mannose
Step 2 of 2: GDP-L-fucose synthase (EC 1.1.1.271). Genes: fcl (SAMN05660964_01058, A0A1H3Z528)
  GDP-beta-L-fucose + NADP(+) = GDP-4-dehydro-alpha-D-rhamnose + NADPH + H(+) [RHEA:18885]

Pathway: GDP-L-fucose biosynthesis via de novo pathway (nucleotide-sugar biosynthesis) in Thiothrix caldifontis.
